Organism: Burkholderia puraquae. Proteins placed by automatic annotation (unreviewed entries).

Sub-pathway: sn-glycerol 3-phosphate from glycerol
Step 1 of 1: glycerol kinase (EC 2.7.1.30). Genes: glpK (B7G54_30080, A0A1X1P913)
  glycerol + ATP = sn-glycerol 3-phosphate + ADP + H(+) [RHEA:21644]

Pathway: glycerol degradation via glycerol kinase pathway (polyol metabolism) in Burkholderia puraquae.
